A KEGG organism pathway
Organism: Moraxella bovoculi (Prokaryotes > Bacteria > other Gammaproteobacteria > Moraxella)
The steps and any description are KEGG's general ones. This genome's genes are matched to them by orthology.

[Reactions]
  O-1-Alk-1-enyl-2-acyl-sn-glycero-3-phosphoethanolamine => 1-(1-Alkenyl)-sn-glycero-3-phosphoethanolamine. O-1-Alk-1-enyl-2-acyl-sn-glycero-3-phosphoethanolamine + H2O <=> 1-(1-Alkenyl)-sn-glycero-3-phosphoethanolamine + Carboxylate (R07379, EC 3.1.1.4). Catalysed by phospholipase A1/A2: AAX09_02400.
  1-Radyl-2-acyl-sn-glycero-3-phosphocholine => 1-Organyl-2-lyso-sn-glycero-3-phosphocholine. 1-Radyl-2-acyl-sn-glycero-3-phosphocholine + H2O <=> 1-Organyl-2-lyso-sn-glycero-3-phosphocholine + Carboxylate (R07387, EC 3.1.1.4). Catalysed by phospholipase A1/A2: AAX09_02400.

Name of this pathway: Ether lipid metabolism - Moraxella bovoculi
KEGG pathway mbl00565
Class: Metabolism > Lipid metabolism
